MapMan bin: Protein biosynthesis > ribosome biogenesis > large ribosomal subunit (LSU) > LSU proteome > component RPL14
Species: Eucalyptus grandis
Database: MapMan bin assignment (PLAZA 5.0)
Identifier: 17.1.2.1.15
Parent bin: Protein biosynthesis > ribosome biogenesis > large ribosomal subunit (LSU) > LSU proteome

Genes assigned to this bin (2):
- LOC104414478 (60S ribosomal protein L14-1)
- LOC104456092 (60S ribosomal protein L14-1)
